UDP-alpha-D-glucuronate biosynthesis in Methyloglobulus morosus KoM1

Class: Nucleotide-sugar biosynthesis. Proteins placed by automatic annotation (unreviewed entries).

Sub-pathway: UDP-alpha-D-glucuronate from UDP-alpha-D-glucose
Step 1 of 1: UDP-glucose 6-dehydrogenase (EC 1.1.1.22). Genes: udg (MGMO_94c00200, V5BE90), udg (MGMO_4c00240, V5C6Q8)
  UDP-alpha-D-glucose + 2 NAD(+) + H2O = UDP-alpha-D-glucuronate + 2 NADH + 3 H(+) [RHEA:23596]
